CTP biosynthesis via salvage pathway in Natrarchaeobaculum sulfurireducens

Class: Pyrimidine metabolism. Proteins placed by automatic annotation (unreviewed entries).

Sub-pathway: CTP from cytidine
Step 1 of 3: uridine/cytidine kinase (EC 2.7.1.48). Genes: AArcMg_1111 (A0A346PNN2)
  uridine + ATP = UMP + ADP + H(+) [RHEA:16825]
  cytidine + ATP = CMP + ADP + H(+) [RHEA:24674]
